PpGpp biosynthesis in Georgenia muralis

Class: Purine metabolism. Proteins placed by automatic annotation (unreviewed entries).

Sub-pathway: ppGpp from GTP
Step 1 of 2: GTP diphosphokinase (EC 2.7.6.5). Genes: EDD32_3028 (A0A3N5AA48)
  GTP + ATP = guanosine 3'-diphosphate 5'-triphosphate + AMP [RHEA:22088]
